# Chloroalkane and chloroalkene degradation - Rhodothermaceae bacterium RA
KEGG pathway rbar00625
Organism: Rhodothermaceae bacterium RA (Prokaryotes > Bacteria > Rhodothermota > unclassified Rhodothermaceae)
The steps and any description are KEGG's general ones. This genome's genes are matched to them by orthology.
Class: Metabolism > Xenobiotics biodegradation and metabolism

Reactions
- Chloroacetaldehyde => Chloroacetic acid. Chloroacetaldehyde + NAD+ + H2O <=> Chloroacetic acid + NADH + H+ (R05286, EC 1.2.1.3). Catalysed by aldehyde dehydrogenase (NAD+): AWN76_016000, AWN76_009860.
- trans-3-Chloro-2-propene-1-ol => trans-3-Chloroallyl aldehyde. trans-3-Chloro-2-propene-1-ol + NAD+ <=> trans-3-Chloroallyl aldehyde + NADH + H+ (R05233, EC 1.1.1.1). Catalysed by alcohol dehydrogenase, propanol-preferring: AWN76_005450.
- trans-3-Chloroallyl aldehyde => trans-3-Chloroacrylic acid. trans-3-Chloroallyl aldehyde + H2O <=> trans-3-Chloroacrylic acid + 2 H+ (R05237, EC 1.2.1.3). Catalysed by aldehyde dehydrogenase (NAD+): AWN76_016000, AWN76_009860.
- cis-3-Chloro-2-propene-1-ol => cis-3-Chloroallyl aldehyde. cis-3-Chloro-2-propene-1-ol + NAD+ <=> cis-3-Chloroallyl aldehyde + NADH + H+ (R05234, EC 1.1.1.1). Catalysed by alcohol dehydrogenase, propanol-preferring: AWN76_005450.
- cis-3-Chloroallyl aldehyde => cis-3-Chloroacrylic acid. cis-3-Chloroallyl aldehyde + H2O <=> cis-3-Chloroacrylic acid + 2 H+ (R05238, EC 1.2.1.3). Catalysed by aldehyde dehydrogenase (NAD+): AWN76_016000, AWN76_009860.
